L-leucine degradation in Aspergillus wentii DTO 134E9

Class: Amino-acid degradation. Proteins placed by automatic annotation (unreviewed entries).

Sub-pathway: (S)-3-hydroxy-3-methylglutaryl-CoA from 3-isovaleryl-CoA
Step 2 of 3: methylcrotonoyl-CoA carboxylase (EC 6.4.1.4). Genes: ASPWEDRAFT_35250 (A0A1L9S3A9)
  3-methylbut-2-enoyl-CoA + hydrogencarbonate + ATP = 3-methyl-(2E)-glutaconyl-CoA + ADP + phosphate + H(+) [RHEA:13589]

Not placed at a step:
Member: propionyl-CoA carboxylase (EC 6.4.1.3). Genes: ASPWEDRAFT_147200 (A0A1L9S2X0)
  butanoyl-CoA + hydrogencarbonate + ATP = (2S)-ethylmalonyl-CoA + ADP + phosphate + H(+) [RHEA:59520]
  propanoyl-CoA + hydrogencarbonate + ATP = (S)-methylmalonyl-CoA + ADP + phosphate + H(+) [RHEA:23720]
Other members. Genes: ASPWEDRAFT_70122 (A0A1L9RHT2)
